UMP biosynthesis via de novo pathway in Kaistella haifensis DSM 19056

Class: Pyrimidine metabolism. Proteins placed by automatic annotation (unreviewed entries).

Sub-pathway: (S)-dihydroorotate from bicarbonate
Step 1 of 3: carbamoyl-phosphate synthase (glutamine-hydrolyzing) (EC 6.3.5.5); glutaminase (EC 3.5.1.2). Genes: carA (AP75_12245, A0A246B778)
  hydrogencarbonate + L-glutamine + 2 ATP + H2O = carbamoyl phosphate + L-glutamate + 2 ADP + phosphate + 2 H(+) [RHEA:18633]
  L-glutamine + H2O = L-glutamate + NH4(+) [RHEA:15889]
Step 1 of 3: carbamoyl-phosphate synthase (glutamine-hydrolyzing) (EC 6.3.5.5); carbamoyl-phosphate synthase (ammonia) (EC 6.3.4.16). Genes: carB (AP75_12255, A0A246B796)
  hydrogencarbonate + L-glutamine + 2 ATP + H2O = carbamoyl phosphate + L-glutamate + 2 ADP + phosphate + 2 H(+) [RHEA:18633]
  hydrogencarbonate + NH4(+) + 2 ATP = carbamoyl phosphate + 2 ADP + phosphate + 2 H(+) [RHEA:18029]
Step 2 of 3: aspartate carbamoyltransferase (EC 2.1.3.2). Genes: pyrB (AP75_12240, A0A246B773)
  carbamoyl phosphate + L-aspartate = N-carbamoyl-L-aspartate + phosphate + H(+) [RHEA:20013]

Sub-pathway: orotate from (S)-dihydroorotate (quinone route)
Step 1 of 1: dihydroorotate dehydrogenase (quinone) (EC 1.3.5.2). Genes: pyrD (AP75_01515, A0A246BBX8)
  (S)-dihydroorotate + a quinone = orotate + a quinol [RHEA:30187]

Sub-pathway: UMP from orotate
Step 1 of 2: orotate phosphoribosyltransferase (EC 2.4.2.10). Genes: pyrE (AP75_11200, A0A246B7T4)
  orotidine 5'-phosphate + diphosphate = orotate + 5-phospho-alpha-D-ribose 1-diphosphate [RHEA:10380]
